AGORA2 Lactobacillus apis LMG 26964: Exchange/demand reaction
Organism: Lactobacillus apis LMG 26964
126 reactions and 100 genes.
Reactions are grouped by the subsystem they have in other AGORA2 strains.

reaction | equation | compartment | EC | gene rule | PMID
Demand for ATP, Cytosolic | ATP + H2O → ADP + H+ + phosphate | cytoplasm | - | - | -
DNA replication | → DNA replication | cytoplasm | - | CRG87_RS01990 and CRG87_RS04115 and unknown genes and (CRG87_RS01960 or CRG87_RS06870) and CRG87_RS02095 and (CRG87_RS02620 or CRG87_RS02040) and CRG87_RS01870 and CRG87_RS03060 and unknown genes and CRG87_RS00460 and unknown gene and CRG87_RS02400 and CRG87_RS00455 and CRG87_RS03530 and unknown gene and CRG87_RS01995 and CRG87_RS04085 and CRG87_RS03180 and CRG87_RS02150 and CRG87_RS02145 and unknown gene | -
Protein biosynthesis | → Protein biosynthesis | cytoplasm | - | CRG87_RS03965 and CRG87_RS05640 and CRG87_RS05710 and CRG87_RS05380 and CRG87_RS05685 and CRG87_RS05725 and CRG87_RS05730 and CRG87_RS05695 and CRG87_RS05670 and CRG87_RS03030 and unknown gene and CRG87_RS02485 and CRG87_RS00470 and unknown gene and CRG87_RS05770 and CRG87_RS03175 and CRG87_RS05645 and unknown gene and CRG87_RS05630 and CRG87_RS04550 and CRG87_RS02960 and CRG87_RS02405 and CRG87_RS06695 and CRG87_RS05760 and CRG87_RS01600 and CRG87_RS05650 and CRG87_RS05400 and CRG87_RS00475 and CRG87_RS05755 and CRG87_RS01735 and CRG87_RS03525 and CRG87_RS01875 and CRG87_RS02490 and CRG87_RS03750 and CRG87_RS05750 and CRG87_RS03490 and CRG87_RS05740 and CRG87_RS03140 and CRG87_RS05765 and CRG87_RS03420 and CRG87_RS05720 and CRG87_RS03415 and CRG87_RS04055 and CRG87_RS05715 and CRG87_RS02270 and CRG87_RS03260 and CRG87_RS05680 and CRG87_RS05785 and CRG87_RS02410 and CRG87_RS07655 and (CRG87_RS03990 or CRG87_RS03395) and CRG87_RS03495 and unknown gene and CRG87_RS05675 and CRG87_RS03015 and CRG87_RS05690 and CRG87_RS05500 and CRG87_RS04020 and CRG87_RS04795 and CRG87_RS04720 and CRG87_RS05700 and CRG87_RS05705 and CRG87_RS02440 and CRG87_RS05600 and CRG87_RS03710 and CRG87_RS01620 and CRG87_RS04060 and CRG87_RS03960 and CRG87_RS05745 and CRG87_RS01880 and CRG87_RS05605 and CRG87_RS01945 and CRG87_RS04695 and CRG87_RS05780 and CRG87_RS05735 and CRG87_RS00480 and CRG87_RS03255 | -
RNA transcription | → RNA transcription | cytoplasm | - | CRG87_RS02840 and unknown gene and CRG87_RS02395 and CRG87_RS07240 and unknown gene and CRG87_RS02060 and unknown gene and CRG87_RS05800 and CRG87_RS03065 and unknown gene and CRG87_RS03020 and CRG87_RS05635 and unknown gene | -
Boundary reactions, cytoplasm, leaves the system: 2-(Hydroxymethyl)phenol; 4-Hydroxy-benzyl alcohol; 5-deoxyribose; Hydroquinone; L-homocysteine.
Boundary reactions, extracellular, both ways: 1,2-Diacyl-sn-glycerol (dioctadecanoyl, n-C18:0); meso-2,6-Diaminoheptanedioate; 4-hydroxybenzoate; Acetate; N-acetyl-D-glucosamine; Adenosine; 2-Oxoglutarate; D-alanine; L-alanyl-L-aspartate; L-alanyl-L-glutamine; L-alanyl-L-glutamate; L-alanylglycine; L-alanyl-L-histidine; L-alanyl-L-leucine; L-alanyl-L-threonine; Arbutin; L-arginine; L-asparagine; arsenite; arsenate; calcium(2+); Cadmium; cellobiose; L-cysteinylglycine; Choline; Choline sulfate; Chloride; Carbon dioxide; Co2+; L-Carnitine; Cu2+; Cytidine; 2-deoxyadenosine; Deoxycytidine; Dextrin; Deoxyguanosine; Deoxyinosine; Deoxyuridine; Fe2+; Fe3+; Folate; D-Fructose; galactitol; D-Glucosamine; D-glucose; L-glutamine; Glycine; Glycyl-L-asparagine; Glycyl-L-aspartate; glycine betaine; Glycerol; Glycerol 3-phosphate; Gly-Cys; Glycyl-L-glutamine; Glycyl-L-glutamate; Glycylleucine; Glycyl-L-methionine; Glycylphenylalanine; Glycylproline; Glycyl-L-tyrosine; proton; Water; Hg2+; L-histidine; L-isoleucine; Inosine; potassium; D-lactate; L-lactate; L-leucine; L-lysine; L-malate; Maltose; D-Mannose; D-Methionine; L-methionine; L-methionyl-L-alanine; L-methionine-R-sulfoxide; L-Methionine Sulfoxide; magnesium; Mn2+; D-Mannitol; Menaquinone 7; Sodium; Nicotinate; Ammonium; O2; octadecanoate (n-C18:0); Lead; L-phenylalanine; Protoheme; hydrogenphosphate; (R)-Pantothenate; L-proline; Putrescine; Riboflavin; Salicin; D-glucitol; D-serine; L-serine; Siroheme; sulfate; Spermidine; Succinate; Sucrose; Thiamin; L-threonine; Thymidine; Trehalose; L-tryptophan; L-tyrosine; Uridine; L-valine; Xanthine; Zinc.
Boundary reactions, cytoplasm, both ways: Produced biomass; Peptidoglycan polymer (n-1 subunits).